Reactions with no subsystem in Clostridium amazonitimonense MGYG HGUT 01477
Subsystem of AGORA2 Clostridium amazonitimonense MGYG HGUT 01477, a genome-scale metabolic model of Clostridium amazonitimonense MGYG HGUT 01477, version 2.01. It holds 3 reactions and 8 genes.

- ADP [cytosol] + 4 H+ [extracellular space] + phosphate [cytosol] → ATP [cytosol] + H2O [cytosol] + 3 H+ [cytosol]. ATP synthase (four protons for one ATP) (EC 3.6.3.14), encoded by unknown gene and TV46_RS05155 and unknown gene and TV46_RS05150 and TV46_RS05160 and unknown genes and TV46_RS05165 and unknown gene.
- 2 H+ [cytosol] + 0.5 O2 [cytosol] + Ubiquinol-8 [cytosol] → H2O [cytosol] + 2 H+ [extracellular space] + Ubiquinone-8 [cytosol]. cytochrome oxidase bd (ubiquinol-8: 2 protons) (EC 1.10.3.14), encoded by unknown genes and (TV46_RS12005 or TV46_RS13715) and (TV46_RS13720 or TV46_RS12010) and unknown genes.
- 0.0079397 10-Formyltetrahydrofolate + 0.0079397 2-Demethylmenaquinone 8 + 0.0079397 5-Methyltetrahydrofolate + 0.0079397 acyl carrier protein + 0.0018061 Peptidoglycan polymer (n subunits) + 0.0079397 Adenosylcobalamin + 0.0018061 Anteisoheptadecanoyllipoteichoic acid (n=24), linked, unsubstituted + 0.0018061 Anteisoheptadecanoyllipoteichoic acid (n=24), linked, N-acetyl-D-glucosamine + 0.0018061 Anteisoheptadecanoyllipoteichoic acid (n=24), linked, D-alanine substituted + 0.0018061 Anteisoheptadecanoyllipoteichoic acid (n=24), linked, glucose substituted + 0.26756 L-alanine + 0.0079397 S-Adenosyl-L-methionine + 0.1934 L-arginine + 0.14833 L-asparagine + 0.14833 L-aspartate + 41.2914 ATP + 0.0079397 calcium(2+) + 0.0079397 Chloride + 0.0085871 cardiolipin (tetraoctadecanoyl, n-C18:0) + 0.0085871 cardiolipin (14-methyl-hexadecanoyl, anteiso-C17) + 0.0085871 cardiolipin (15-methyl-hexadecanoyl, iso-C17) + 0.0079397 CoA + 0.0079397 Co2+ + 0.026124 CTP + 0.0079397 Cu2+ + 0.056954 L-cysteine + 0.018654 dATP + 0.0082249 dCTP + 0.0082249 dGTP + DNA replication + 0.018654 dTTP + 0.0079397 FAD + 0.0079397 Fe2+ + 0.0079397 Fe3+ + 0.261 L-glutamine + 0.261 L-glutamate + 0.40933 Glycine + 0.0018061 glycerol teichoic acid (n=45), linked, unsubstituted + 0.0018061 glycerol teichoic acid (n=45), linked, D-ala substituted + 0.0018061 glycerol teichoic acid (n=45), linked, glucose substituted + 0.0079397 Reduced glutathione + 0.042403 GTP + 41.257 H+ + 0.081948 L-histidine + 0.0018061 Isoheptadecanoyllipoteichoic acid (n=24), linked, unsubstituted + 0.0018061 Isoheptadecanoyllipoteichoic acid (n=24), linked, N-acetyl-D-glucosamine + 0.0018061 Isoheptadecanoyllipoteichoic acid (n=24), linked, D-alanine substituted + 0.0018061 Isoheptadecanoyllipoteichoic acid (n=24), linked, glucose substituted + 0.27043 L-isoleucine + 0.0079397 potassium + 0.34746 L-leucine + 0.3237 L-lysine + 0.1135 L-methionine + 0.0079397 magnesium + 0.0079397 Mn2+ + 0.0079397 Menaquinone 8 + 0.0079397 NAD+ + 0.0079397 NADP+ + 0.0085871 phosphatidylethanolamine (dioctadecanoyl, n-C18:0) + 0.0085871 Phosphatidylethanolamine (14-methyl-hexadecanoyl, anteiso-C17) + 0.0085871 Phosphatidylethanolamine (15-methyl-hexadecanoyl, iso-C17) + 0.0085871 Phosphatidylglycerol (dioctadecanoyl, n-C18:0) + 0.0085871 Phosphatidylglycerol (14-methyl-hexadecanoyl, anteiso-C17) + 0.0085871 Phosphatidylglycerol (15-methyl-hexadecanoyl, iso-C17) + 0.17619 L-phenylalanine + 0.0079397 Protoheme + 0.16103 L-proline + Protein biosynthesis + 0.0079397 Putrescine + 0.0079397 Pyridoxal 5-phosphate + 0.0079397 Ubiquinone-8 + 0.0079397 Riboflavin + RNA transcription + 0.21675 L-serine + 0.0079397 Siroheme + 0.0079397 sulfate + 0.0079397 Spermidine + 0.0018061 Stearoyllipoteichoic acid (n=24), linked, unsubstituted + 0.0018061 Stearoyllipoteichoic acid (n=24), linked, N-acetyl-D-glucosamine + 0.0018061 Stearoyllipoteichoic acid (n=24), linked, D-alanine substituted + 0.0018061 Stearoyllipoteichoic acid (n=24), linked, glucose substituted + 0.0018061 minor teichoic acid (acetylgalactosamine glucose phosphate, n=30) + 0.0079397 5,6,7,8-Tetrahydrofolate + 0.0079397 Thiamine diphosphate + 0.18684 L-threonine + 0.054496 L-tryptophan + 0.11104 L-tyrosine + 0.0018061 Undecaprenyl diphosphate + 0.028225 UTP + 0.30772 L-valine + 0.0079397 Zinc → 0.0072242 Peptidoglycan polymer (n-1 subunits) + 41.257 ADP + 0.0079397 apoprotein + Produced biomass + 0.0079397 Cobinamide + 0.0079397 5,6-Dimethylbenzimidazole + 45.354 H2O + 41.2491 phosphate + 0.1849 Diphosphate in the cytosol. bio1, no gene assigned.